Glycolysis in Candidatus Contubernalis alkalaceticus Z-7904

Genome GCF_022558445.1 (Other_Bacillota); 12 of 18 orthologous groups present.

- Pgi, Glucose-6-phosphate isomerase (COG0166; EC 5.3.1.9): HUE98_RS02225 (WP_241422262.1, 436 aa)
- PfkA, 6-phosphofructokinase, ATP- or PPi-dependent (COG0205; EC 2.7.1.11;EC 2.7.1.90): HUE98_RS05185 (WP_241422797.1, 320 aa)
- RbsK, 6-phosphofructokinase, ribokinase family (COG0524; EC 2.7.1.11): HUE98_RS01470 (WP_241422128.1, 314 aa), HUE98_RS05025 (WP_277623707.1, 315 aa)
- Fba, Fructose bisphosphate aldolase, class II (COG0191; EC 4.1.2.13): HUE98_RS17280 (WP_241423599.1, 284 aa)
- FbaB, Fructose bisphosphate aldolase, class IA (COG1830; EC 4.1.2.13): HUE98_RS04170 (WP_241422611.1, 356 aa)
- TpiA, Triosephosphate isomerase (COG0149; EC 5.3.1.1): HUE98_RS01030 (WP_241422051.1, 253 aa)
- GapA, Glyceraldehyde-3-phosphate dehydrogenase (COG0057; EC 1.2.1.12): HUE98_RS01020 (WP_241422049.1, 336 aa), HUE98_RS15850 (WP_241421564.1, 340 aa)
- Pgk, 3-phosphoglycerate kinase (COG0126; EC 2.7.2.3): HUE98_RS01025 (WP_241422050.1, 397 aa)
- GpmI, Phosphoglycerate mutase, BPG-independent (COG0696; EC 5.4.2.12): HUE98_RS01035 (WP_241422052.1, 515 aa)
- ApgM, Phosphoglycerate mutase, BPG-independent, archaeal type (COG3635; EC 5.4.2.12): HUE98_RS01505 (WP_241422135.1, 420 aa), HUE98_RS04570 (WP_241422686.1, 404 aa)
- Eno, Enolase (COG0148; EC 4.2.1.11): HUE98_RS01040 (WP_241422053.1, 429 aa)
- PykF, Pyruvate kinase (COG0469; EC 2.7.1.40): HUE98_RS05190 (WP_241422798.1, 581 aa)
Not found in this genome: Glk (COG0837), Hxk (COG5026), OxdD (COG2140), Pfk2 (COG4809), Fba1 (COG3588), GpmA (COG0588)
